RNA processing > pre-mRNA splicing > U2-type-intron-specific major spliceosome > U2 small nuclear ribonucleoprotein particle (snRNP) > U2AF pre-RNA splicing auxiliary factor heterodimer
Vanilla planifolia, MapMan bin assignment (PLAZA 5.0)

Identifier: 16.2.1.2.11
Parent bin: RNA processing > pre-mRNA splicing > U2-type-intron-specific major spliceosome > U2 small nuclear ribonucleoprotein particle (snRNP)
Child terms with annotated genes: RNA processing > pre-mRNA splicing > U2-type-intron-specific major spliceosome > U2 small nuclear ribonucleoprotein particle (snRNP) > U2AF pre-RNA splicing auxiliary factor heterodimer > small subunit U2AF1/U2AF35 (1); RNA processing > pre-mRNA splicing > U2-type-intron-specific major spliceosome > U2 small nuclear ribonucleoprotein particle (snRNP) > U2AF pre-RNA splicing auxiliary factor heterodimer > large subunit U2AF2/U2AF65 (4)

RNA processing > pre-mRNA splicing > U2-type-intron-specific major spliceosome > U2 small nuclear ribonucleoprotein particle (snRNP) > U2AF pre-RNA splicing auxiliary factor heterodimer > small subunit U2AF1/U2AF35 (1):
- HPP92_017805

RNA processing > pre-mRNA splicing > U2-type-intron-specific major spliceosome > U2 small nuclear ribonucleoprotein particle (snRNP) > U2AF pre-RNA splicing auxiliary factor heterodimer > large subunit U2AF2/U2AF65 (4):
- HPP92_001601
- HPP92_014207
- HPP92_014208
- HPP92_026466
